DNA damage response > nonhomologous end-joining (NHEJ) repair > LIG4-XRCC4 ligase complex > component XRCC4
Setaria viridis, MapMan bin assignment (PLAZA 5.0)

Identifier: 14.4.3.2
Parent bin: DNA damage response > nonhomologous end-joining (NHEJ) repair > LIG4-XRCC4 ligase complex

Genes assigned to this bin (1):
- LOC117838382 (DNA repair protein XRCC4)
